1,6-anhydro-N-acetylmuramate degradation in Paraburkholderia tuberum

Class: Amino-sugar metabolism. Proteins placed by automatic annotation (unreviewed entries).

Member: anhydro-N-acetylmuramic acid kinase (EC 2.7.1.170). Genes: anmK (SAMN05445850_1011, A0A1H1BWX9)
  1,6-anhydro-N-acetyl-beta-muramate + ATP + H2O = N-acetyl-D-muramate 6-phosphate + ADP + H(+) [RHEA:24952]
